L-leucine biosynthesis in Cupriavidus alkaliphilus

Class: Amino-acid biosynthesis. Proteins placed by automatic annotation (unreviewed entries).

Sub-pathway: L-leucine from 3-methyl-2-oxobutanoate
Step 1 of 4: 2-isopropylmalate synthase (EC 2.3.3.13). Genes: leuA (FHX61_001432, A0A7W4V876)
  3-methyl-2-oxobutanoate + acetyl-CoA + H2O = (2S)-2-isopropylmalate + CoA + H(+) [RHEA:21524]
Step 2 of 4: 3-isopropylmalate dehydratase (EC 4.2.1.33). Genes: leuC (FHX61_000730, A0A7W4V7M3), leuD (FHX61_000731, A0A7W4V7Z8), leuD (FHX61_001454, A0A7W4V830), FHX61_004654 (A0A7W4VE68), FHX61_004653 (A0A7W4VE71), FHX61_004643 (A0A7W4VE86), FHX61_004755 (A0A7W4YTE8)
  (2R,3S)-3-isopropylmalate = (2S)-2-isopropylmalate [RHEA:32287]
Step 3 of 4: 3-isopropylmalate dehydrogenase (EC 1.1.1.85). Genes: leuB (FHX61_000732, A0A1C3UN55)
  (2R,3S)-3-isopropylmalate + NAD(+) = 4-methyl-2-oxopentanoate + CO2 + NADH [RHEA:32271]
Step 4 of 4: branched-chain-amino-acid transaminase (EC 2.6.1.42). Genes: ilvE (FHX61_003385, A0A7W4U795)
  L-leucine + 2-oxoglutarate = 4-methyl-2-oxopentanoate + L-glutamate [RHEA:18321]
  L-valine + 2-oxoglutarate = 3-methyl-2-oxobutanoate + L-glutamate [RHEA:24813]
  L-isoleucine + 2-oxoglutarate = (S)-3-methyl-2-oxopentanoate + L-glutamate [RHEA:24801]
Step 4 of 4: branched-chain-amino-acid transaminase (EC 2.6.1.42). Genes: FHX61_005448 (A0A7W4YUQ3)
  L-isoleucine + 2-oxoglutarate = (S)-3-methyl-2-oxopentanoate + L-glutamate [RHEA:24801]
  L-leucine + 2-oxoglutarate = 4-methyl-2-oxopentanoate + L-glutamate [RHEA:18321]
  L-valine + 2-oxoglutarate = 3-methyl-2-oxobutanoate + L-glutamate [RHEA:24813]

Not placed at a step:
Other members. Genes: leuA (FHX61_002994, A0A7W4YSP9)
